One subsystem of Gut microbiome atlas model msp_0778, a genome-scale metabolic model of unclassified Faecalibacterium (metagenomic species pangenome msp_0778): 45 reactions.
The model file names no subsystems; reactions are grouped by the subsystem or pathway that their identifiers have in BiGG, VMH, KEGG or MetaCyc, so a group may be only a fragment of its pathway.

1. UDPglucose pyrophosphohydrolase, EC 3.6.1.8, 3.6.1.9, 3.6.1.45
   H2O + UDP-glucose => Glucose-1-phosphate + UMP  (cytosol)

2. ATP:nucleoside-phosphate phosphotransferase, EC 2.7.4.4, 2.7.4.14, 2.7.4.22, 2.7.4.-
   ATP + UMP <=> ADP + UDP  (cytosol)

3. Uridine 5'-monophosphate phosphohydrolase, EC 3.1.3.5, 3.1.3.5
   H2O + UMP => Phosphate + H+ + Uridine  (cytosol)

4. ATP:uridine 5'-phosphotransferase, EC 2.7.1.48
   ATP + Uridine => ADP + UMP  (cytosol)

5. UTP:uridine 5'-phosphotransferase, EC 2.7.1.48
   UTP + Uridine => UDP + UMP  (cytosol)

6. GTP:uridine 5'-phosphotransferase, EC 2.7.1.48
   GTP + Uridine => GDP + UMP  (cytosol)

7. ITP:uridine 5'-phosphotransferase, EC 2.7.1.48
   ITP + Uridine => IDP + UMP  (cytosol)

8. Uridine:orthophosphate ribosyltransferase, EC 2.4.2.2, 2.4.2.3
   Phosphate + H+ + Uridine <=> Uracil + Ribose 1-phosphate  (cytosol)

9. deoxyuridine:orthophosphate 2-deoxy-D-ribosyltransferase, EC 2.4.2.1, 2.4.2.4, 2.4.2.23, 2.4.2.2
   Phosphate + H+ + Deoxyuridine <=> Uracil + deoxyribose-1-phosphate  (cytosol)

10. Thymidine:orthophosphate deoxyribosyltransferase, EC 2.4.2.4
   Phosphate + H+ + Thymidine <=> Thymine + deoxyribose-1-phosphate  (cytosol)

11. Cytidine:orthophosphate alpha-D-ribosyltransferase, EC 2.4.2.2
   Phosphate + H+ + Cytidine <=> Cytosine + Ribose 1-phosphate  (cytosol)

12. Cytidine-5'-monophosphate phosphoribo(deoxyribo)hydrolase, EC 3.2.2.10
   H2O + CMP <=> ribose-5-phosphate + Cytosine  (cytosol)

13. Cytidine ribohydrolase, EC 3.2.2.8
   H2O + Cytidine <=> D-Ribose + Cytosine  (cytosol)

14. dGTP:uridine 5'-phosphotransferase, EC 2.7.1.48
   dGTP + Uridine => UMP + dGDP  (cytosol)

15. dUTP:uridine 5'-phosphotransferase, EC 2.7.1.48
   Uridine + dUTP => UMP + dUDP  (cytosol)

16. ATP:dTMP phosphotransferase, EC 2.7.4.4, 2.7.4.9
   ATP + dUMP <=> ADP + dUDP  (cytosol)

17. Cytidine-5'-monophosphate phosphohydrolase, EC 3.1.3.5, 3.1.3.5
   H2O + CMP => Phosphate + H+ + Cytidine  (cytosol)

18. ATP:cytidine 5'-phosphotransferase, EC 2.7.1.48
   ATP + Cytidine => ADP + CMP  (cytosol)

19. UTP:cytidine 5'-phosphotransferase, EC 2.7.1.48
   UTP + Cytidine => UDP + CMP  (cytosol)

20. GTP:cytidine 5'-phosphotransferase, EC 2.7.1.48
   GTP + Cytidine => GDP + CMP  (cytosol)

21. ITP:cytidine 5'-phosphotransferase, EC 2.7.1.48
   ITP + Cytidine => CMP + IDP  (cytosol)

22. Cytidine aminohydrolase, EC 3.5.4.5
   H2O + H+ + Cytidine => NH3 + Uridine  (cytosol)

23. dGTP:cytidine 5'-phosphotransferase, EC 2.7.1.48
   dGTP + Cytidine => CMP + dGDP  (cytosol)

24. dUTP:cytidine 5'-phosphotransferase, EC 2.7.1.48
   dUTP + Cytidine => CMP + dUDP  (cytosol)

25. ATP:CMP phosphotransferase, EC 2.7.4.14
   ATP + CMP <=> ADP + CDP  (cytosol)

26. UTP:ammonia ligase(ADP-forming), EC 6.3.4.2
   ATP + NH3 + UTP <=> ADP + Phosphate + CTP + 2 H+  (cytosol)

27. CTP pyrophosphohydrolase, EC 3.6.1.8
   H2O + CTP => PPi + CMP  (cytosol)

28. UTP:ammonia ligase(ADP-forming), EC 6.3.4.2
   H2O + ATP + L-Glutamine + UTP => ADP + Phosphate + L-Glutamate + CTP + 2 H+  (cytosol)

29. Carbon-dioxide:L-glutamine amido-ligase (ADP-forming,, EC 6.3.5.5
   H2O + 2 ATP + L-Glutamine + H2CO3 => 2 ADP + Phosphate + L-Glutamate + H+ + Carbamoylphosphate  (cytosol)

30. Carbamoyl-phosphate:L-aspartate carbamoyltransferase, EC 2.1.3.2
   L-Aspartate + Carbamoylphosphate => Phosphate + 2 H+ + N-Carbamoyl-L-aspartate  (cytosol)

31. (S)-Dihydroorotate amidohydrolase, EC 3.5.2.3
   H2O + S-Dihydroorotate <=> H+ + N-Carbamoyl-L-aspartate  (cytosol)

32. Uridine triphosphate pyrophosphohydrolase, EC 3.6.1.8, 3.6.1.19
   H2O + UTP => PPi + UMP  (cytosol)

33. Orotidine-5'-phosphate:pyrophosphate phosphoribosyltransferase, EC 2.4.2.10
   PRPP + Orotate => PPi + Orotidylic acid  (cytosol)

34. ATP:dTMP phosphotransferase, EC 2.7.4.12, 2.7.4.9
   ATP + dTMP <=> ADP + dTDP  (cytosol)

35. Deoxycytidine aminohydrolase, EC 3.5.4.14, 3.5.4.5
   H2O + H+ + Deoxycytidine => NH3 + Deoxyuridine  (cytosol)

36. ATP:deoxyuridine 5'-phosphotransferase, EC 2.7.1.21
   ATP + Deoxyuridine => ADP + dUMP  (cytosol)

37. 5'-nucleotidase (dUMP), EC 3.1.3.5, 3.1.3.5
   H2O + dUMP => Phosphate + H+ + Deoxyuridine  (cytosol)

38. ATP:pseudouridine 5'-phosphotransferase, EC 2.7.1.83
   ATP + Pseudouridine => ADP + Pseudouridine 5'-phosphate  (cytosol)

39. 2',3'-Cyclic UMP 3'-nucleotidohydrolase, EC 3.1.4.16
   H2O + 2',3'-Cyclic UMP => 3'-UMP  (cytosol)

40. Uridine 3'-monophosphate phosphohydrolase, EC 3.1.3.6
   H2O + 3'-UMP => Phosphate + H+ + Uridine  (cytosol)

41. 2',3'-Cyclic CMP 3'-nucleotidohydrolase, EC 3.1.4.16
   H2O + 2',3'-Cyclic CMP => 3'-CMP  (cytosol)

42. Cytidine 3'-phosphate phosphohydrolase, EC 3.1.3.6
   H2O + 3'-CMP => Phosphate + H+ + Cytidine  (cytosol)

43. Ribonucleotide reductase: UTP, EC 1.17.4.2
   UTP + trdrd => H2O + dUTP + trdox  (cytosol)

44. dUTP nucleotidohydrolase, EC 3.6.1.19, 3.6.1.23
   H2O + dUTP => PPi + dUMP  (cytosol)

45. TRDR, EC 1.6.4.5, 1.8.1.9
   NADP + trdrd => NADPH + H+ + trdox  (cytosol)

Subsystem: Pyrimidine metabolism